# Pgpep1
Organism: Rattus norvegicus (translated from human by orthology)
Identifier: Q76IC5
Protein name: Pyroglutamyl-peptidase 1

Regulation collected from pathway and interaction resources:
A6IUK8 regulates transcription of Pgpep1 [HTRIdb; PMID 21245298]